Phosphatidylethanolamine biosynthesis in Pitta sordida

Class: Phospholipid metabolism. Proteins placed by automatic annotation (unreviewed entries).

Other members. Genes: Pcyt2 (PITSOR_R06225, A0A851F564), Pisd (PITSOR_R09398, A0A851FEK5)
